Organism: Physcomitrium patens
Source: MapMan bin assignment (PLAZA 5.0)

Component RPN1 (2):
LOC112295445, LOC112272641

Component RPN11 (3):
- LOC112281665 (26S proteasome non-ATPase regulatory subunit 14 homolog)
- Pp3c10_18300
- LOC112289244 (26S proteasome non-ATPase regulatory subunit 14 homolog)

Component RPN12 (2):
- LOC112291629 (26S proteasome non-ATPase regulatory subunit 8 homolog A)
- LOC112294792 (26S proteasome non-ATPase regulatory subunit 8 homolog A)

Component RPN13 (1):
LOC112273915

Component RPN2 (4):
- LOC112276466 (26S proteasome non-ATPase regulatory subunit 1 homolog A)
- LOC112276763 (26S proteasome non-ATPase regulatory subunit 1 homolog A)
- LOC112273626 (26S proteasome non-ATPase regulatory subunit 1 homolog A)
- LOC112285722 (26S proteasome non-ATPase regulatory subunit 1 homolog A)

Component RPN3 (4):
LOC112277767, LOC112294881, Pp3c1_37270, Pp3c1_37278

Component RPN5 (2):
LOC112288000 LOC112288029

Component RPN6 (2):
- LOC112280302 (26S proteasome non-ATPase regulatory subunit 11 homolog)
- LOC112281773 (26S proteasome non-ATPase regulatory subunit 11 homolog)

Component RPN7 (2):
LOC112287939, LOC112289937

Component RPN8 (1):
LOC112293506

Component RPN9 (2):
- LOC112286395 (26S proteasome non-ATPase regulatory subunit 13 homolog B)
- LOC112292913 (26S proteasome non-ATPase regulatory subunit 13 homolog B)

Component RPN10 (1):
- LOC112284083 (26S proteasome non-ATPase regulatory subunit 4 homolog)

MapMan bin: Protein homeostasis > ubiquitin-proteasome system > 26S proteasome > 19S regulatory particle > non-ATPase components
Identifier: 19.2.5.2.2
Parent bin: Protein homeostasis > ubiquitin-proteasome system > 26S proteasome > 19S regulatory particle
Child terms with annotated genes: Protein homeostasis > ubiquitin-proteasome system > 26S proteasome > 19S regulatory particle > non-ATPase components > regulatory component RPN1 (2); Protein homeostasis > ubiquitin-proteasome system > 26S proteasome > 19S regulatory particle > non-ATPase components > regulatory component RPN11 (3); Protein homeostasis > ubiquitin-proteasome system > 26S proteasome > 19S regulatory particle > non-ATPase components > regulatory component RPN12 (2); Protein homeostasis > ubiquitin-proteasome system > 26S proteasome > 19S regulatory particle > non-ATPase components > regulatory component RPN13 (1); Protein homeostasis > ubiquitin-proteasome system > 26S proteasome > 19S regulatory particle > non-ATPase components > regulatory component RPN2 (4); Protein homeostasis > ubiquitin-proteasome system > 26S proteasome > 19S regulatory particle > non-ATPase components > regulatory component RPN3 (4); Protein homeostasis > ubiquitin-proteasome system > 26S proteasome > 19S regulatory particle > non-ATPase components > regulatory component RPN5 (2); Protein homeostasis > ubiquitin-proteasome system > 26S proteasome > 19S regulatory particle > non-ATPase components > regulatory component RPN6 (2); Protein homeostasis > ubiquitin-proteasome system > 26S proteasome > 19S regulatory particle > non-ATPase components > regulatory component RPN7 (2); Protein homeostasis > ubiquitin-proteasome system > 26S proteasome > 19S regulatory particle > non-ATPase components > regulatory component RPN8 (1); Protein homeostasis > ubiquitin-proteasome system > 26S proteasome > 19S regulatory particle > non-ATPase components > regulatory component RPN9 (2); Protein homeostasis > ubiquitin-proteasome system > 26S proteasome > 19S regulatory particle > non-ATPase components > regulatory component RPN10 (1)
